# Lipid metabolism > lipid-A biosynthesis > tetra-acyl-disaccharide kinase *(LpxK)

Organism: Solanum tuberosum
Source: MapMan bin assignment (Mercator4 v7, UniTato)

Genes assigned to this bin (1):
- Soltu.DM.07G026380

Identifier: 5.5.5
Parent bin: Lipid metabolism > lipid-A biosynthesis
